Glyoxylate and dicarboxylate metabolism - Halovivax ruber
KEGG pathway hru00630
Organism: Halovivax ruber (Prokaryotes > Archaea > Methanobacteriota > Halovivax)
Genes are placed on KEGG's reference pathway by orthology. The organism may not use every step.
Class: Metabolism > Carbohydrate metabolism

[Propanoyl-CoA metabolism, propanoyl-CoA => succinyl-CoA (module M00741, complete in this genome)]
Step 1: Propanoyl-CoA => (S)-Methylmalonyl-CoA. ATP + Propanoyl-CoA + HCO3- <=> ADP + Orthophosphate + (S)-Methylmalonyl-CoA (R01859, EC 6.4.1.3). Catalysed by acetyl-CoA/propionyl-CoA/long-chain acyl-CoA carboxylase, biotin carboxylase, biotin carboxyl carrier protein: Halru_1858; acetyl-CoA/propionyl-CoA carboxylase carboxyl transferase subunit: Halru_1860; acetyl-CoA/propionyl-CoA carboxylase, PccX subunit: Halru_1859.
Step 2: (S)-Methylmalonyl-CoA => (R)-Methylmalonyl-CoA. (R)-Methylmalonyl-CoA <=> (S)-Methylmalonyl-CoA (R02765, EC 5.1.99.1). Catalysed by methylmalonyl-CoA/ethylmalonyl-CoA epimerase: Halru_1810, Halru_2428.
Step 3: (R)-Methylmalonyl-CoA <=> Succinyl-CoA (R00833, EC 5.4.99.2). Catalysed by methylmalonyl-CoA mutase, N-terminal domain: Halru_1811, Halru_0789; methylmalonyl-CoA mutase, C-terminal domain: Halru_1097.

[Methylaspartate cycle (module M00740, partly present)]
Step 1: Oxaloacetate + Acetyl-CoA <=> Citrate. Citrate + CoA <=> Acetyl-CoA + H2O + Oxaloacetate (R00351, EC 2.3.3.1). Catalysed by citrate synthase: Halru_2350, Halru_2562.
Step 2: Citrate <=> cis-Aconitate. Citrate <=> cis-Aconitate + H2O (R01325, EC 4.2.1.3). Catalysed by aconitate hydratase: Halru_0544, Halru_1218.
Step 3: cis-Aconitate <=> Isocitrate. Isocitrate <=> cis-Aconitate + H2O (R01900, EC 4.2.1.3). Catalysed by aconitate hydratase: Halru_0544, Halru_1218.
Step 4: Isocitrate => Oxalosuccinate. Isocitrate + NADP+ <=> Oxalosuccinate + NADPH + H+ (R01899, EC 1.1.1.42). Catalysed by isocitrate dehydrogenase: Halru_0939.
Step 5: Oxalosuccinate => 2-Oxoglutarate. Oxalosuccinate <=> 2-Oxoglutarate + CO2 (R00268, EC 1.1.1.42). Catalysed by isocitrate dehydrogenase: Halru_0939.
Step 6: 2-Oxoglutarate => L-Glutamate. L-Glutamate + NADP+ + H2O <=> 2-Oxoglutarate + Ammonia + NADPH + H+ (R00248, EC 1.4.1.3). Catalysed by glutamate dehydrogenase (NAD(P)+): Halru_1063, Halru_2344.
Step 7: L-Glutamate => L-threo-3-Methylaspartate. L-threo-3-Methylaspartate <=> L-Glutamate (R00262, EC 5.4.99.1). Catalysed by methylaspartate mutase sigma subunit: Halru_1552; methylaspartate mutase epsilon subunit: Halru_1551.
Step 8: L-threo-3-Methylaspartate => Mesaconate. L-threo-3-Methylaspartate <=> Mesaconate + Ammonia (R03696, EC 4.3.1.2). Catalysed by methylaspartate ammonia-lyase: Halru_1550.
Step 9: Mesaconate => 2-Methylfumaryl-CoA. Succinyl-CoA + Mesaconate <=> Succinate + 2-Methylfumaryl-CoA (R10904, EC 2.8.3.26). Catalysed by succinyl-CoA:mesaconate CoA transferase: Halru_1553.
Step 10: 2-Methylfumaryl-CoA => L-erythro-3-Methylmalyl-CoA. L-erythro-3-Methylmalyl-CoA <=> 2-Methylfumaryl-CoA + H2O (R05076, EC 4.2.1.148). Catalysed by 2-methylfumaryl-CoA hydratase: Halru_1549.
Step 11: L-erythro-3-Methylmalyl-CoA => Glyoxylate. Propanoyl-CoA + Glyoxylate <=> L-erythro-3-Methylmalyl-CoA (R00934, EC 4.1.3.24). Catalysed by beta-methylmalyl-CoA/(S)-malyl-CoA lyase: Halru_1548.
Step 12: Glyoxylate + Acetyl-CoA <=> L-Malyl-CoA. Reaction R00473. No gene is listed for this step.
Step 13: L-Malyl-CoA => (S)-Malate. Reaction R10612. No gene is listed for this step.
Step 14: (S)-Malate <=> Oxaloacetate. (S)-Malate + NAD+ <=> Oxaloacetate + NADH + H+ (R00342, EC 1.1.1.37). Catalysed by malate dehydrogenase: Halru_3173.

[Further reactions]
* Acetyl-CoA => Acetoacetyl-CoA. 2 Acetyl-CoA <=> CoA + Acetoacetyl-CoA (R00238, EC 2.3.1.9). Catalysed by acetyl-CoA C-acetyltransferase: Halru_1565, Halru_0219, Halru_1094.
* (R)-3-Hydroxybutanoyl-CoA => Crotonoyl-CoA. (R)-3-Hydroxybutanoyl-CoA <=> Crotonoyl-CoA + H2O (R03027, EC 4.2.1.55). Catalysed by 3-hydroxybutyryl-CoA dehydratase: Halru_2067.
* (2S)-Ethylmalonyl-CoA <=> (2R)-Ethylmalonyl-CoA (R09979, EC 5.1.99.1). Catalysed by methylmalonyl-CoA/ethylmalonyl-CoA epimerase: Halru_1810, Halru_2428.
* 2-Phosphoglycolate => Glycolate. 2-Phosphoglycolate + H2O <=> Glycolate + Orthophosphate (R01334, EC 3.1.3.18). Catalysed by phosphoglycolate phosphatase: Halru_2200, Halru_1923, Halru_2726; phosphoglycolate phosphatase: Halru_0985.
* Hydrogen peroxide => Oxygen. 2 Hydrogen peroxide <=> Oxygen + 2 H2O (R00009, EC 1.11.1.6). Catalysed by catalase: Halru_2084.
* Glyoxylate + L-Glutamate => 2-Oxoglutarate + Glycine. Glycine + 2-Oxoglutarate <=> Glyoxylate + L-Glutamate (R00372, EC 2.6.1.44). Catalysed by alanine-glyoxylate transaminase / serine-glyoxylate transaminase / serine-pyruvate transaminase: Halru_1487.
* Glyoxylate => Glycine. L-Alanine + Glyoxylate <=> Pyruvate + Glycine (R00369, EC 2.6.1.44). Catalysed by alanine-glyoxylate transaminase / serine-glyoxylate transaminase / serine-pyruvate transaminase: Halru_1487.
* Glycine => L-Serine. 5,10-Methylenetetrahydrofolate + Glycine + H2O <=> Tetrahydrofolate + L-Serine (R00945, EC 2.1.2.1). Catalysed by glycine hydroxymethyltransferase: Halru_1783.
* L-Serine + Glyoxylate <=> Hydroxypyruvate + Glycine (R00588, EC 2.6.1.45). Catalysed by alanine-glyoxylate transaminase / serine-glyoxylate transaminase / serine-pyruvate transaminase: Halru_1487.
* Glycine => Ammonia. Glycine + Tetrahydrofolate + NAD+ <=> 5,10-Methylenetetrahydrofolate + Ammonia + CO2 + NADH + H+ (R01221, EC 1.4.1.27). Catalysed by glycine cleavage system P protein (glycine dehydrogenase) subunit 1: Halru_1682; glycine cleavage system P protein (glycine dehydrogenase) subunit 2: Halru_1681; dihydrolipoyl dehydrogenase: Halru_0171; glycine cleavage system T protein (aminomethyltransferase): Halru_1690, Halru_2539; glycine cleavage system H protein: Halru_1691.
* L-Glutamate => L-Glutamine. ATP + L-Glutamate + Ammonia <=> ADP + Orthophosphate + L-Glutamine (R00253, EC 6.3.1.2). Catalysed by glutamine synthetase: Halru_2682.
* Acetate => Acetyl-CoA. ATP + Acetate + CoA <=> AMP + Diphosphate + Acetyl-CoA (R00235, EC 6.2.1.1). Catalysed by acetyl-CoA synthetase: Halru_1814, Halru_0786, Halru_0840.
* 4-Hydroxy-2-oxoglutarate <=> Pyruvate + Glyoxylate (R00470, EC 4.1.3.42). Catalysed by 2-dehydro-3-deoxyphosphogluconate aldolase / (4S)-4-hydroxy-2-oxoglutarate aldolase: Halru_1853.

[Modules complete in this genome]
* Propanoyl-CoA metabolism, propanoyl-CoA => succinyl-CoA (M00741)
* Glycine cleavage system (M00621)
